Organism: Roseburia faecis. Proteins placed by automatic annotation (unreviewed entries).

Sub-pathway: S-adenosyl-L-methionine from L-methionine
Step 1 of 1: methionine adenosyltransferase (EC 2.5.1.6). Genes: metK (M72_17501, A0A0M6X1S9)
  L-methionine + ATP + H2O = S-adenosyl-L-methionine + phosphate + diphosphate [RHEA:21080]

Pathway: S-adenosyl-L-methionine biosynthesis (amino-acid biosynthesis) in Roseburia faecis.
